GMP biosynthesis in Caldicellulosiruptor owensensis OL

Class: Purine metabolism. Proteins placed by automatic annotation (unreviewed entries).

Sub-pathway: GMP from XMP (L-Gln route)
Step 1 of 1: GMP synthase (glutamine-hydrolyzing) (EC 6.3.5.2). Genes: guaA (Calow_1210, E4Q1N4)
  XMP + L-glutamine + ATP + H2O = GMP + L-glutamate + AMP + diphosphate + 2 H(+) [RHEA:11680]
